GMP biosynthesis in Mannheimia bovis

Class: Purine metabolism. Proteins placed by automatic annotation (unreviewed entries).

Sub-pathway: GMP from XMP (L-Gln route)
Step 1 of 1: GMP synthase (glutamine-hydrolyzing) (EC 6.3.5.2). Genes: guaA (ICJ55_07030, A0A7H1C0L0)
  XMP + L-glutamine + ATP + H2O = GMP + L-glutamate + AMP + diphosphate + 2 H(+) [RHEA:11680]
